# Nucleotide metabolism > pyrimidines > catabolism > 5'-nucleotidase

Organism: Secale cereale
Source: MapMan bin assignment (PLAZA 5.0)

Genes assigned to this bin (2):
- GWHGASIY028071
- GWHGASIY042639

Identifier: 6.2.4.1
Parent bin: Nucleotide metabolism > pyrimidines > catabolism
